# beta-Alanine metabolism - Taurinivorans muris
KEGG pathway tmur00410
Organism: Taurinivorans muris (Prokaryotes > Bacteria > Thermodesulfobacteriota > Taurinivorans)
Derived from the reference map by orthology, which does not show that the pathway is active here.
Class: Metabolism > Metabolism of other amino acids

Reactions:
* 3-Oxopropanoate => Acetyl-CoA. 3-Oxopropanoate + CoA + NAD+ <=> Acetyl-CoA + CO2 + NADH + H+ (R00705, EC 1.2.1.18, 1.2.1.27). Catalysed by malonate-semialdehyde dehydrogenase (acetylating) / methylmalonate-semialdehyde dehydrogenase: JBF11_00575.
* 3-Oxopropanoate => Acetyl-CoA. 3-Oxopropanoate + CoA + NADP+ <=> Acetyl-CoA + CO2 + NADPH + H+ (R00706, EC 1.2.1.18). Catalysed by malonate-semialdehyde dehydrogenase (acetylating) / methylmalonate-semialdehyde dehydrogenase: JBF11_00575.
* beta-Alanine => Pantothenate. ATP + (R)-Pantoate + beta-Alanine <=> AMP + Diphosphate + Pantothenate (R02473, EC 6.3.2.1). Catalysed by pantoate--beta-alanine ligase: JBF11_07965.
